Glutamine biosynthesis in Sphingorhabdus SMR4y

Genome GCF_002218195.1 (Alphaproteobacteria); 6 of 6 orthologous groups present.

- GdhA, Glutamate dehydrogenase (COG0334; EC 1.4.1.2;EC 1.4.1.4): SPHFLASMR4Y_RS06310 (WP_089132800.1, 350 aa), SPHFLASMR4Y_RS06965 (WP_089132903.1, 451 aa)
- GlnA, Glutamine synthetase (COG0174; EC 6.3.1.2): SPHFLASMR4Y_RS07450 (WP_089132972.1, 470 aa)
- GltB1, Glutamate synthase domain 1 (COG0067; EC 1.4.1.13): SPHFLASMR4Y_RS07230 (WP_089132945.1, 1550 aa), SPHFLASMR4Y_RS12455 (WP_089133832.1, 1508 aa)
- GltB2, Glutamate synthase domain 2 (COG0069; EC 1.4.1.13): SPHFLASMR4Y_RS06200 (WP_089132783.1, 506 aa), SPHFLASMR4Y_RS07230 (WP_089132945.1, 1550 aa), SPHFLASMR4Y_RS12455 (WP_089133832.1, 1508 aa)
- GltB3, Glutamate synthase domain 3 (COG0070; EC 1.4.1.13): SPHFLASMR4Y_RS07230 (WP_089132945.1, 1550 aa), SPHFLASMR4Y_RS12455 (WP_089133832.1, 1508 aa)
- GltD, NADPH-dependent glutamate synthase small chain (COG0493; EC 1.4.1.13): SPHFLASMR4Y_RS02790 (WP_089132201.1, 434 aa), SPHFLASMR4Y_RS07235 (WP_089132946.1, 478 aa), SPHFLASMR4Y_RS11680 (WP_089133704.1, 653 aa), SPHFLASMR4Y_RS12465 (WP_089133834.1, 484 aa)
